# Vancomycin resistance - Ruania alkalisoli
KEGG pathway halt01502
Organism: Ruania alkalisoli (Prokaryotes > Bacteria > Actinomycetota > Ruania)
The steps and any description are KEGG's general ones. This genome's genes are matched to them by orthology.
Class: Human Diseases > Drug resistance: antimicrobial

Interactions and regulation (reference wiring, genes placed by orthology):
  Key: -> activation, -| inhibition, => induced expression, =| repressed expression, --- binding, -+- dissociation, ..> indirect effect, -/- lost interaction, ... state change.
  Vancomycin is linked to IM660_06620 [vanSAc]/IM660_06715 [vanSAc] (relation type not given)
  IM660_06620 [vanSAc]/IM660_06715 [vanSAc] -> IM660_06625 [vanRAc]/IM660_06720 [vanRAc] (phosphorylation)
  IM660_06625 [vanRAc]/IM660_06720 [vanRAc] => IM660_06725 [vanY]

Genes:
  IM660_06620: HAMP domain-containing histidine kinase [K18351; EC 2.7.13.3]
  IM660_06715: HAMP domain-containing histidine kinase [K18351; EC 2.7.13.3]
  IM660_06625: response regulator transcription factor [K18352]
  IM660_06720: response regulator transcription factor [K18352]
  IM660_19660: ATP-grasp domain-containing protein [K01921; EC 6.3.2.4]
  IM660_12400: D-alanine--D-alanine ligase [K01921; EC 6.3.2.4]
  alr (IM660_15025): alanine racemase [K01775; EC 5.1.1.1]
  IM660_07910: UDP-N-acetylmuramoyl-tripeptide--D-alanyl-D-alanine ligase [K01929; EC 6.3.2.10]
  IM660_07915: phospho-N-acetylmuramoyl-pentapeptide-transferase [K01000; EC 2.7.8.13]
  murG (IM660_07930): undecaprenyldiphospho-muramoylpentapeptide beta-N-acetylglucosaminyltransferase [K02563; EC 2.4.1.227]
  IM660_06725: M15 family metallopeptidase [K07260; EC 3.4.17.14]
